Fatty acid biosynthesis in Clostridium ragsdalei P11

Class: Lipid metabolism. Proteins placed by automatic annotation (unreviewed entries).

Member: beta-ketoacyl-[acyl-carrier-protein] synthase III (EC 2.3.1.180); branched-chain beta-ketoacyl-[acyl-carrier-protein] synthase (EC 2.3.1.300). Genes: fabH (CLRAG_05300, A0A1A6B2A1)
  malonyl-[ACP] + acetyl-CoA + H(+) = 3-oxobutanoyl-[ACP] + CO2 + CoA [RHEA:12080]
  2-methylpropanoyl-CoA + malonyl-[ACP] + H(+) = 4-methyl-3-oxopentanoyl-[ACP] + CO2 + CoA [RHEA:42268]
  3-methylbutanoyl-CoA + malonyl-[ACP] + H(+) = 5-methyl-3-oxohexanoyl-[ACP] + CO2 + CoA [RHEA:42272]
  (2S)-2-methylbutanoyl-CoA + malonyl-[ACP] + H(+) = (4S)-4-methyl-3-oxohexanoyl-[ACP] + CO2 + CoA [RHEA:42276]
Member: 3-oxoacyl-[acyl-carrier-protein] reductase (EC 1.1.1.100). Genes: fabG_3 (CLRAG_26180, A0A1A6APQ0), fabG_1 (CLRAG_05270, A0A1A6B293)
  a (3R)-hydroxyacyl-[ACP] + NADP(+) = a 3-oxoacyl-[ACP] + NADPH + H(+) [RHEA:17397]
Member: beta-ketoacyl-[acyl-carrier-protein] synthase I (EC 2.3.1.41); beta-ketoacyl-[acyl-carrier-protein] synthase II (EC 2.3.1.179). Genes: fabF (CLRAG_05260, A0A1A6B245)
  a fatty acyl-[ACP] + malonyl-[ACP] + H(+) = a 3-oxoacyl-[ACP] + holo-[ACP] + CO2 [RHEA:22836]
  (9Z)-hexadecenoyl-[ACP] + malonyl-[ACP] + H(+) = 3-oxo-(11Z)-octadecenoyl-[ACP] + holo-[ACP] + CO2 [RHEA:55040]
Other members. Genes: acpP (CLRAG_10990, A0A1A6AXF0), accB (CLRAG_05250, A0A1A6B296)
